Carbohydrate-active enzymes of one genome, by CAZy family (locus or protein name [GenBank protein]).
Glycoside Hydrolases (GH) in 183 proteins; GlycosylTransferases (GT) in 48 proteins; Polysaccharide Lyases (PL) in 18 proteins; Carbohydrate Esterases (CE) in 20 proteins; Auxiliary Activitys (AA) in 6 proteins; Carbohydrate-Binding Modules (CBM) in 95 proteins

GH1
  P8A21_01990 [WLQ46342.1]
  P8A21_26035 [WLQ50724.1]
  P8A21_31125 [WLQ51670.1]
  P8A21_31560 [WLQ51751.1]
  P8A21_28475 [WLQ51179.1]
  P8A21_13500 [WLQ48448.1]
  P8A21_36215 [WLQ52599.1]
GH2
  P8A21_00690 [WLQ46104.1]
  P8A21_07600 [WLQ47372.1]
  P8A21_03400 [WLQ46603.1]
  P8A21_00270 [WLQ46033.1]
  P8A21_36275 [WLQ52611.1]
  P8A21_15210 [WLQ48757.1]
GH2+CBM42
  P8A21_03390 [WLQ46601.1]
GH3
  P8A21_03445 [WLQ46612.1]
  P8A21_26890 [WLQ50885.1]
  P8A21_13240 [WLQ48403.1]
  P8A21_34670 [WLQ52324.1]
  P8A21_37745 [WLQ52889.1]
  P8A21_28525 [WLQ51189.1]
  P8A21_37135 [WLQ52773.1]
  P8A21_33020 [WLQ52021.1]
  P8A21_33040 [WLQ52025.1]
  P8A21_36250 [WLQ52606.1]
GH4
  P8A21_34825 [WLQ52355.1]
  P8A21_12865 [WLQ48338.1]
GH5
  P8A21_33865 [WLQ52175.1]
GH5+CBM2
  P8A21_14060 [WLQ48549.1]
GH6
  P8A21_06200 [WLQ47125.1]
  P8A21_13720 [WLQ48488.1]
GH6+CBM3
  P8A21_04655 [WLQ46834.1]
GH9+CBM3+CBM2
  P8A21_38045 [WLQ52943.1]
GH10
  P8A21_01215 [WLQ46200.1]
  P8A21_03440 [WLQ46611.1]
GH10+CBM3
  P8A21_04635 [WLQ46833.1]
GH11+CBM2
  P8A21_34170 [WLQ52231.1]
  P8A21_30430 [WLQ51538.1]
GH12
  P8A21_34635 [WLQ52317.1]
GH13
  P8A21_01705 [WLQ46291.1]
  P8A21_40555 [WLQ53818.1]
  P8A21_26245 [WLQ50765.1]
  P8A21_31585 (TreY) [WLQ51753.1]
  P8A21_27795 [WLQ51052.1]
  P8A21_27790 (TreS) [WLQ51051.1]
  P8A21_10685 [WLQ47939.1]
GH13+CBM20
  P8A21_10670 [WLQ47936.1]
GH13+CBM41+CBM41+CBM48+GH13
  P8A21_10665 (PulA) [WLQ47935.1]
GH15
  P8A21_37000 [WLQ52747.1]
  P8A21_08530 [WLQ47537.1]
  P8A21_36695 [WLQ52692.1]
  P8A21_08195 [WLQ53264.1]
GH16
  P8A21_27765 [WLQ51046.1]
GH16+CBM13
  P8A21_33650 [WLQ52140.1]
GH18
  P8A21_06015 [WLQ47090.1]
  P8A21_33980 [WLQ53569.1]
  P8A21_25985 [WLQ50717.1]
  P8A21_36415 [WLQ52639.1]
GH18+CBM16
  P8A21_36560 [WLQ52667.1]
GH18+CBM5
  P8A21_06180 [WLQ47121.1]
GH20
  P8A21_24785 [WLQ50494.1]
  P8A21_13410 [WLQ48432.1]
  P8A21_26830 [WLQ50874.1]
  P8A21_32390 [WLQ51906.1]
  P8A21_14405 [WLQ48613.1]
GH20+CBM32
  P8A21_04150 [WLQ46746.1]
GH23
  P8A21_21165 [WLQ49830.1]
GH25
  P8A21_03855 [WLQ46689.1]
  P8A21_27230 [WLQ50946.1]
  P8A21_38315 [WLQ52994.1]
  P8A21_28520 [WLQ51188.1]
  P8A21_00760 [WLQ53194.1]
GH27+CBM51
  P8A21_03215 [WLQ46567.1]
GH29
  P8A21_02120 [WLQ46365.1]
  P8A21_02315 [WLQ46402.1]
  P8A21_10610 [WLQ47925.1]
GH30+CBM13
  P8A21_28440 [WLQ51172.1]
  P8A21_33290 [WLQ52070.1]
GH31
  P8A21_05835 [WLQ47058.1]
  P8A21_31155 (YicI) [WLQ51675.1]
  P8A21_34675 (YicI) [WLQ52325.1]
GH31+CBM51
  P8A21_07520 [WLQ47358.1]
GH32
  P8A21_30975 (fragment) [WLQ51640.1]
  P8A21_30980 (fragment) [WLQ51641.1]
GH32+CBM38+GH32
  P8A21_31010 [WLQ51647.1]
GH33
  P8A21_06025 (fragment) [WLQ47092.1]
  P8A21_31830 [WLQ51799.1]
GH35
  P8A21_35915 [WLQ52550.1]
  P8A21_33295 [WLQ52071.1]
  P8A21_09585 [WLQ47733.1]
GH36
  P8A21_37585 [WLQ52857.1]
GH38
  P8A21_38655 [WLQ53056.1]
GH42
  P8A21_08740 [WLQ47574.1]
  P8A21_34645 [WLQ52319.1]
GH43
  P8A21_00585 [WLQ46085.1]
  P8A21_34615 [WLQ52313.1]
GH43+CBM13
  P8A21_33285 [WLQ52069.1]
  P8A21_34620 [WLQ52314.1]
GH43+CBM91
  P8A21_30570 [WLQ51566.1]
  P8A21_08875 [WLQ47600.1]
GH46
  P8A21_35100 [WLQ53582.1]
  P8A21_32460 [WLQ51920.1]
  P8A21_32470 [WLQ51922.1]
GH48+CBM3
  P8A21_04640 [WLQ53230.1]
GH49+CBM13
  P8A21_40565 [WLQ53820.1]
GH51
  P8A21_11880 [WLQ48158.1]
GH55
  P8A21_26260 [WLQ50768.1]
GH64
  P8A21_28615 [WLQ51207.1]
GH65
  P8A21_02670 [WLQ46466.1]
GH65+CBM32
  P8A21_25975 [WLQ50715.1]
GH74
  P8A21_34650 [WLQ52320.1]
GH74+CBM2
  P8A21_30650 [WLQ53529.1]
GH75
  P8A21_33555 [WLQ52122.1]
GH76
  P8A21_38690 [WLQ53062.1]
GH77
  P8A21_12805 (MalQ) [WLQ48326.1]
GH78
  P8A21_37130 [WLQ52772.1]
GH84+CBM32
  P8A21_12815 [WLQ48328.1]
  P8A21_37955 [WLQ52928.1]
GH87
  P8A21_22115 [WLQ50006.1]
GH87+CBM32
  P8A21_33860 [WLQ52174.1]
GH89+CBM108
  P8A21_11455 [WLQ48079.1]
GH92
  P8A21_03405 [WLQ46604.1]
  P8A21_36280 [WLQ52612.1]
  P8A21_31190 (fragment) [WLQ51682.1]
GH95
  P8A21_01045 [WLQ46168.1]
  P8A21_00415 [WLQ46056.1]
  P8A21_34640 [WLQ52318.1]
  P8A21_31925 [WLQ53544.1]
GH95+CBM13
  P8A21_00655 [WLQ46099.1]
GH101+CBM32
  P8A21_36950 [WLQ52739.1]
GH101+CBM51
  P8A21_28620 [WLQ51208.1]
GH109
  P8A21_37255 [WLQ52796.1]
GH114
  P8A21_10440 [WLQ53294.1]
GH115
  P8A21_03425 [WLQ46608.1]
GH136
  P8A21_37015 [WLQ52749.1]
  P8A21_24360 [WLQ50414.1]
GH136+CBM13
  P8A21_31480 [WLQ51735.1]
GH136+CBM16
  P8A21_36960 [WLQ52741.1]
GH141
  P8A21_00420 [WLQ46057.1]
  P8A21_35555 [WLQ52487.1]
GH154
  P8A21_35510 [WLQ52480.1]
  P8A21_35765 [WLQ52523.1]
GH158+CBM32
  P8A21_15690 [WLQ48849.1]
GH171
  P8A21_07760 [WLQ47403.1]
GH178
  P8A21_11330 [WLQ48056.1]
GH184
  P8A21_26335 [WLQ50783.1]
GHnc
  P8A21_08355 [WLQ47504.1]
  P8A21_30375 [WLQ51527.1]
  P8A21_32175 [WLQ51863.1]
  P8A21_41060 [WLQ53903.1]
  P8A21_35910 [WLQ52549.1]
  P8A21_32385 [WLQ51905.1]
  P8A21_35000 [WLQ52387.1]
  P8A21_09420 [WLQ47703.1]
  P8A21_26550 [WLQ50824.1]
GHnc+CBM50
  P8A21_15290 [WLQ48773.1]
  P8A21_36255 [WLQ52607.1]
  P8A21_15285 [WLQ48772.1]
GT1
  P8A21_02220 (fragment) [WLQ46384.1]
  P8A21_30615 [WLQ51574.1]
GT2
  P8A21_05990 [WLQ47085.1]
  P8A21_02795 [WLQ46487.1]
  P8A21_01865 [WLQ46318.1]
  P8A21_14605 [WLQ48651.1]
  P8A21_31250 [WLQ51692.1]
  P8A21_14870 [WLQ48699.1]
  P8A21_15315 [WLQ48778.1]
  P8A21_30480 [WLQ51548.1]
  P8A21_14585 [WLQ48647.1]
  P8A21_37035 [WLQ52753.1]
  P8A21_11415 [WLQ48072.1]
  P8A21_24860 [WLQ50508.1]
  P8A21_12530 [WLQ48274.1]
  P8A21_12535 [WLQ48275.1]
  P8A21_14595 [WLQ48649.1]
  P8A21_13710 [WLQ48486.1]
  P8A21_20315 [WLQ49692.1]
GT4
  P8A21_06590 [WLQ47199.1]
  P8A21_01890 [WLQ46323.1]
  P8A21_01870 [WLQ46319.1]
  P8A21_08215 [WLQ47483.1]
  P8A21_26535 [WLQ53480.1]
  P8A21_12540 [WLQ48276.1]
  P8A21_21560 (MshA) [WLQ49904.1]
  P8A21_10230 [WLQ47853.1]
  P8A21_31255 [WLQ51693.1]
  P8A21_11340 [WLQ48058.1]
GT20
  P8A21_21985 [WLQ49980.1]
GT28
  P8A21_09970 (MurG) [WLQ47805.1]
GT35
  P8A21_27800 (GlgP) [WLQ51053.1]
GT39
  P8A21_15660 [WLQ48843.1]
GT51
  P8A21_14130 [WLQ48561.1]
  P8A21_18130 [WLQ49295.1]
  P8A21_25810 [WLQ50685.1]
  P8A21_19755 [WLQ49590.1]
GT81
  P8A21_21990 [WLQ49981.1]
GT87
  P8A21_11475 [WLQ48083.1]
GT119
  P8A21_27335 [WLQ50966.1]
  P8A21_12600 (RodA) [WLQ48288.1]
  P8A21_09975 (FtsW) [WLQ47806.1]
  P8A21_19440 [WLQ49532.1]
GTnc
  P8A21_14810 [WLQ48687.1]
  P8A21_35325 [WLQ53584.1]
  P8A21_25700 [WLQ50664.1]
PL1
  P8A21_00845 [WLQ46131.1]
  P8A21_08860 [WLQ47597.1]
PL1+CE8
  P8A21_34625 [WLQ52315.1]
PL3
  P8A21_08850 [WLQ47595.1]
PL6
  P8A21_02305 [WLQ46400.1]
  P8A21_02310 [WLQ46401.1]
PL8
  P8A21_01270 [WLQ46211.1]
  P8A21_28625 [WLQ53506.1]
  P8A21_35515 [WLQ52481.1]
PL9
  P8A21_38515 [WLQ53031.1]
PL11
  P8A21_01780 [WLQ53206.1]
PL17
  P8A21_01245 [WLQ46206.1]
PL26
  P8A21_06655 [WLQ47211.1]
PL31
  P8A21_09390 [WLQ47697.1]
PL41
  P8A21_01260 [WLQ46209.1]
PL42
  P8A21_30535 [WLQ51559.1]
PLnc
  P8A21_01250 (fragment) [WLQ46207.1]
  P8A21_21570 [WLQ49906.1]
CE1
  P8A21_11380 [WLQ48065.1]
CE3+CBM2
  P8A21_16495 [WLQ48998.1]
CE4
  P8A21_36500 [WLQ52655.1]
  P8A21_27225 [WLQ53493.1]
  P8A21_18750 [WLQ49405.1]
CE4+CBM2
  P8A21_30425 [WLQ51537.1]
CE4+GT2
  P8A21_14500 [WLQ48631.1]
  P8A21_33970 [WLQ52195.1]
CE7
  P8A21_02150 [WLQ46371.1]
  P8A21_01275 [WLQ46212.1]
  P8A21_06705 [WLQ47219.1]
  P8A21_31840 [WLQ51801.1]
CE8
  P8A21_08855 [WLQ47596.1]
CE9
  P8A21_21955 (NagA) [WLQ49975.1]
CE12
  P8A21_07605 [WLQ47373.1]
  P8A21_08865 [WLQ47598.1]
CE14
  P8A21_25305 (McA) [WLQ50589.1]
  P8A21_32710 [WLQ51965.1]
  P8A21_26190 (MshB) [WLQ50754.1]
AA10
  P8A21_07940 [WLQ47437.1]
  P8A21_03535 [WLQ46629.1]
  P8A21_40575 [WLQ53822.1]
  P8A21_13690 [WLQ48483.1]
AA10+CBM2
  P8A21_37140 [WLQ52774.1]
AA10+CBM5
  P8A21_16925 [WLQ49072.1]
CBM2
  P8A21_04100 [WLQ46736.1]
CBM2+GH18
  P8A21_32495 [WLQ51926.1]
  P8A21_13545 [WLQ48456.1]
  P8A21_27510 [WLQ50997.1]
CBM2+GH5
  P8A21_37150 [WLQ52776.1]
CBM4+GH9+CBM2
  P8A21_22250 [WLQ50030.1]
CBM5+GH19
  P8A21_18345 [WLQ49334.1]
  P8A21_18340 [WLQ49333.1]
CBM6
  P8A21_34465 [WLQ52285.1]
  P8A21_35570 [WLQ52490.1]
CBM11+GH3
  P8A21_28485 [WLQ51181.1]
CBM12
  P8A21_17880 [WLQ53379.1]
  P8A21_17885 [WLQ49252.1]
CBM13
  P8A21_30690 [WLQ51585.1]
  P8A21_25835 [WLQ50690.1]
  P8A21_33660 [WLQ52142.1]
  P8A21_36865 [WLQ53598.1]
  P8A21_34395 [WLQ52272.1]
CBM13+GH18
  P8A21_33655 [WLQ52141.1]
CBM13+GH62
  P8A21_04305 [WLQ46775.1]
CBM16+GH18
  P8A21_29315 [WLQ51331.1]
  P8A21_25440 [WLQ53470.1]
CBM25+CBM25+GH13
  P8A21_37755 [WLQ52891.1]
CBM32
  P8A21_01980 [WLQ46340.1]
  P8A21_38780 [WLQ53078.1]
CBM32+CBM32+CBM32+GH87
  P8A21_01725 [WLQ46295.1]
CBM32+CBM32+GH16
  P8A21_28480 [WLQ51180.1]
CBM32+CBM32+GH87
  P8A21_00810 [WLQ46125.1]
CBM32+CBM32+GH95
  P8A21_36970 [WLQ52743.1]
CBM32+GH158+CBM32
  P8A21_37785 [WLQ52896.1]
CBM32+GH55
  P8A21_03575 [WLQ46636.1]
CBM35
  P8A21_21940 [WLQ49972.1]
CBM35+CBM35+GH31
  P8A21_33245 [WLQ53556.1]
CBM40
  P8A21_31835 [WLQ51800.1]
CBM48+GH13
  P8A21_31555 (TreZ) [WLQ51750.1]
  P8A21_27780 (GlgB) [WLQ51049.1]
  P8A21_31590 (GlgX) [WLQ51754.1]
  P8A21_27845 (GlgX) [WLQ51062.1]
CBM50
  P8A21_35400 [WLQ52461.1]
  P8A21_23045 [WLQ50173.1]
  P8A21_37420 [WLQ52825.1]
  P8A21_40980 [WLQ53889.1]
CBM50+GHnc
  P8A21_03765 [WLQ46672.1]
CBM57
  P8A21_03995 [WLQ46715.1]
  P8A21_03990 [WLQ46714.1]
  P8A21_04000 [WLQ46716.1]
CBM61+GH53
  P8A21_08735 [WLQ47573.1]
CBMnc
  P8A21_03385 [WLQ46600.1]
  P8A21_01850 [WLQ46315.1]

This is Streptomyces sp. Alt1.